Formaldehyde degradation in Martinezella multihospitum

Class: One-carbon metabolism. Proteins placed by automatic annotation (unreviewed entries).

Sub-pathway: formate from formaldehyde (glutathione route)
Step 1 of 3: S-(hydroxymethyl)glutathione synthase (EC 4.4.1.22). Genes: gfa (GA0061103_4688, A0A1C3W1C1)
  S-(hydroxymethyl)glutathione = glutathione + formaldehyde [RHEA:22488]
